Organism: Corynebacterium urealyticum DSM 7109. Proteins placed by automatic annotation (unreviewed entries).

Member: aconitate hydratase (EC 4.2.1.3); 2-methylisocitrate dehydratase (EC 4.2.1.99). Genes: cu1021 (B1VDT3)
  citrate = D-threo-isocitrate [RHEA:10336]
  (2S,3R)-3-hydroxybutane-1,2,3-tricarboxylate = 2-methyl-cis-aconitate + H2O [RHEA:17941]
Member: 2-methylisocitrate dehydratase (EC 4.2.1.99). Genes: leuC (cu0774, B1VG45)
  (2S,3R)-3-hydroxybutane-1,2,3-tricarboxylate = 2-methyl-cis-aconitate + H2O [RHEA:17941]

Pathway: propanoate degradation (organic acid metabolism) in Corynebacterium urealyticum DSM 7109.
